MapMan bin: Cytoskeleton organisation > microtubular network > microtubule dynamics > microtubule (MT) plus-end-tracking > MT plus-end-tracking protein (GPT)
Species: Helianthus annuus
Database: MapMan bin assignment (PLAZA 5.0)
Identifier: 20.1.5.1.2
Parent bin: Cytoskeleton organisation > microtubular network > microtubule dynamics > microtubule (MT) plus-end-tracking

Genes assigned to this bin (2):
- HanXRQChr01g0027471
- HanXRQChr11g0350071
